Organism: Bacteroides faecichinchillae. Proteins placed by automatic annotation (unreviewed entries).

Sub-pathway: CoA from (R)-pantothenate
Step 1 of 5: pantothenate kinase (EC 2.7.1.33). Genes: coaX (SAMN05444349_11844, A0A1M5BBG9)
  (R)-pantothenate + ATP = (R)-4'-phosphopantothenate + ADP + H(+) [RHEA:16373]
Step 3 of 5: phosphopantothenoylcysteine decarboxylase (EC 4.1.1.36); phosphopantothenate--cysteine ligase (CTP) (EC 6.3.2.5). Genes: coaBC (SAMN05444349_1397, A0A1M5EWU5)
  N-[(R)-4-phosphopantothenoyl]-L-cysteine + H(+) = (R)-4'-phosphopantetheine + CO2 [RHEA:16793]
  (R)-4'-phosphopantothenate + L-cysteine + CTP = N-[(R)-4-phosphopantothenoyl]-L-cysteine + CMP + diphosphate + H(+) [RHEA:19397]
Step 4 of 5: pantetheine-phosphate adenylyltransferase (EC 2.7.7.3). Genes: coaD (SAMN05444349_15611, A0A1M5G7Q1)
  (R)-4'-phosphopantetheine + ATP + H(+) = 3'-dephospho-CoA + diphosphate [RHEA:19801]
Step 5 of 5: dephospho-CoA kinase (EC 2.7.1.24). Genes: coaE (SAMN05444349_105125, A0A1M4VVA7)
  3'-dephospho-CoA + ATP = ADP + CoA + H(+) [RHEA:18245]

Pathway: coenzyme A biosynthesis (cofactor biosynthesis) in Bacteroides faecichinchillae.
